allantoin degradation to ureidoglycolate I (urea producing) in Hypericibacter adhaerens
Subsystem of Hypericibacter-adhaerens (paromita98/RECONSTRUCTION-OF-GENOME-SCALE-METABOLIC-MODEL), a genome-scale metabolic model of Hypericibacter adhaerens. It holds 3 reactions and 1 gene.

1. Allantoin amidohydrolase (rxn01748_c0), EC 3.5.2.5
   H2O + Allantoin -> Allantoate  (cytosol)
   Genes: NZ_CP042582_1_4174638_4173349

2. Allantoin amidohydrolase (rxn15333_c0), EC 3.5.2.5
   H2O + (R)-Allantoin -> Allantoate  (cytosol)
   Genes: NZ_CP042582_1_4174638_4173349

3. (S)(+)-Allantoin amidohydrolase (rxn15334_c0), EC 3.5.2.5
   H2O + (S)-(+)-allantoin -> Allantoate  (cytosol)
   Genes: NZ_CP042582_1_4174638_4173349